NAD(+) biosynthesis in Talaromyces pinophilus

Class: Cofactor biosynthesis. Proteins placed by automatic annotation (unreviewed entries).

Sub-pathway: NAD(+) from nicotinamide D-ribonucleotide
Step 1 of 1: nicotinamide-nucleotide adenylyltransferase (EC 2.7.7.1). Genes: TCE0_034f10101 (A0A6V8HCF2)
  beta-nicotinamide D-ribonucleotide + ATP + H(+) = diphosphate + NAD(+) [RHEA:21360]

Sub-pathway: nicotinate D-ribonucleotide from nicotinate
Step 1 of 1: nicotinate phosphoribosyltransferase (EC 6.3.4.21). Genes: TCE0_017r04013 (A0A6V8H2U4)
  5-phospho-alpha-D-ribose 1-diphosphate + nicotinate + ATP + H2O = nicotinate beta-D-ribonucleotide + ADP + phosphate + diphosphate [RHEA:36163]

Sub-pathway: quinolinate from L-kynurenine
Step 2 of 3: kynureninase (EC 3.7.1.3). Genes: BNA5 (TCE0_022r06471, A0A6V8H787)
  L-kynurenine + H2O = anthranilate + L-alanine + H(+) [RHEA:16813]
  3-hydroxy-L-kynurenine + H2O = 3-hydroxyanthranilate + L-alanine + H(+) [RHEA:25143]
Step 2 of 3: kynureninase (EC 3.7.1.3). Genes: BNA5 (TCE0_039r13338, A0A6N4SM01)
  3-hydroxy-L-kynurenine + H2O = 3-hydroxyanthranilate + L-alanine + H(+) [RHEA:25143]
  L-kynurenine + H2O = anthranilate + L-alanine + H(+) [RHEA:16813]
Step 3 of 3: 3-hydroxyanthranilate 3,4-dioxygenase (EC 1.13.11.6). Genes: BNA1 (TCE0_033r09621, A0A6V8HB72)
  3-hydroxyanthranilate + O2 = (2Z,4Z)-2-amino-3-carboxymuconate 6-semialdehyde [RHEA:17953]

Sub-pathway: nicotinate D-ribonucleotide from quinolinate
Step 1 of 1: nicotinate-nucleotide diphosphorylase (carboxylating) (EC 2.4.2.19). Genes: TCE0_060r18554 (A0A6V8HNN5)
  nicotinate beta-D-ribonucleotide + CO2 + diphosphate = quinolinate + 5-phospho-alpha-D-ribose 1-diphosphate + 2 H(+) [RHEA:12733]

Sub-pathway: deamido-NAD(+) from nicotinate D-ribonucleotide
Step 1 of 1: nicotinate-nucleotide adenylyltransferase (EC 2.7.7.18); nicotinamide-nucleotide adenylyltransferase (EC 2.7.7.1). Genes: TCE0_017r04322 (A0A6V8H472)
  nicotinate beta-D-ribonucleotide + ATP + H(+) = deamido-NAD(+) + diphosphate [RHEA:22860]
  beta-nicotinamide D-ribonucleotide + ATP + H(+) = diphosphate + NAD(+) [RHEA:21360]

Sub-pathway: NAD(+) from deamido-NAD(+) (L-Gln route)
Step 1 of 1: NAD(+) synthase (glutamine-hydrolyzing) (EC 6.3.5.1). Genes: TCE0_017f03627 (A0A6V8H2K4)
  deamido-NAD(+) + L-glutamine + ATP + H2O = L-glutamate + AMP + diphosphate + NAD(+) + H(+) [RHEA:24384]
